Siroheme biosynthesis in Geotrichum candidum

Class: Porphyrin-containing compound metabolism. Proteins placed by automatic annotation (unreviewed entries).

Sub-pathway: sirohydrochlorin from precorrin-2
Step 1 of 1: precorrin-2 dehydrogenase (EC 1.3.1.76). Genes: BN980_GECA16s02518g (A0A0J9XH90)
  precorrin-2 + NAD(+) = sirohydrochlorin + NADH + 2 H(+) [RHEA:15613]
